# beta-Lactam resistance - Brachybacterium avium
KEGG pathway brv01501
Organism: Brachybacterium avium (Prokaryotes > Bacteria > Actinomycetota > Brachybacterium)
Derived from the reference map by orthology, which does not show that the pathway is active here.
Only part of this genome's gene assignments is listed here.
Class: Human Diseases > Drug resistance: antimicrobial

The beta-lactam antibiotics are the most widely used group of antibiotics, which exert their effect by interfering with the structural crosslinking of peptidoglycans in bacterial cell walls. Over the past decades, a rapid increase in the number of beta-lactam-resistant clinical isolates is observed. Bacterial resistance to beta-lactam antibiotics can be achieved by any of the following strategies: producing inactivating enzymes called beta-lactamases, altering the beta-lactam targets of penicillin-binding proteins (PBPs), reducing transport of beta-lactams into the periplasmic space via changes in porins, and using the mechanisms for exclusion of beta-lactams by way of efflux pumps. Resistance may result from intrinsic properties of organisms, through gene mutations, and through plasmid- and transposon-specified genes.

[Interactions and regulation (reference wiring, genes placed by orthology)]
- beta-Lactam antibiotics indirectly activates CFK39_13500 [oppA]/CFK39_13505 [oppB]/CFK39_13510 [oppC].

[Genes]
- CFK39_13500: ABC transporter substrate-binding protein [K15580]
- CFK39_13505: ABC transporter permease [K15581]
- CFK39_13510: peptide ABC transporter permease [K15582]
